Organism: Abrus precatorius. Proteins placed by automatic annotation (unreviewed entries).

Member: 3-oxo-5alpha-steroid 4-dehydrogenase (NADP(+)) (EC 1.3.1.22). Genes: LOC113863580 (A0A8B8LCK2)
  a 3-oxo-5alpha-steroid + NADP(+) = a 3-oxo-Delta(4)-steroid + NADPH + H(+) [RHEA:54384]

Pathway: brassinosteroid biosynthesis (plant hormone biosynthesis) in Abrus precatorius.
